Cell cycle - yeast - Puccinia striiformis f. sp. tritici (wheat yellow rust fungus)
KEGG pathway pstr04111
Organism: Puccinia striiformis f. sp. tritici (wheat yellow rust fungus) (Eukaryotes > Fungi > Basidiomycetes > Pucciniomycetes)
Genes are placed on KEGG's reference pathway by orthology. The organism may not use every step.
Class: Cellular Processes > Cell growth and death

## Interactions and regulation (reference wiring, genes placed by orthology)
  Pst134EA_015433 [MAD1] dissociates from the complex of Pst134EA_000160 [MAD2]/Pst134EA_011966 [MAD2]/Pst134EA_031440 [MAD2] + Pst134EA_019288 [CDC20].
  The complex of Pst134EA_000160 [MAD2]/Pst134EA_011966 [MAD2]/Pst134EA_031440 [MAD2] + Pst134EA_019288 [CDC20] activates the complex of Pst134EA_000160 [MAD2]/Pst134EA_011966 [MAD2]/Pst134EA_031440 [MAD2] + Pst134EA_019288 [CDC20] + Pst134EA_004871 [BUB3].
  The complex of Pst134EA_000160 [MAD2]/Pst134EA_011966 [MAD2]/Pst134EA_031440 [MAD2] + Pst134EA_019288 [CDC20] + Pst134EA_004871 [BUB3] inhibits the complex of Pst134EA_027912 [APC2] group (Pst134EA_027912 [APC2], Pst134EA_028215 [APC6], Pst134EA_032282 [APC6], Pst134EA_002629 [APC8], Pst134EA_000842 [APC10], Pst134EA_033060 [APC11]) + Pst134EA_019288 [CDC20].
  The complex of Pst134EA_027912 [APC2] group + Pst134EA_019288 [CDC20] inhibits Pst134EA_005295 [CDH1] by ubiquitination.
  Pst134EA_028097 [HRAD1] binds Pst134EA_024568 [HRAD17].
  The complex of Pst134EA_021375 [SKP1] group (Pst134EA_021375 [SKP1], Pst134EA_021376 [SKP1], Pst134EA_020722 [CUL1], Pst134EA_002618 [RBX1]) + Pst134EA_017337 [CDC4]/Pst134EA_032422 [CDC4] inhibits Pst134EA_030266 [CDC6] by ubiquitination.
  Pst134EA_030266 [CDC6] binds Pst134EA_015405 [ORC1]/Pst134EA_000652 [ORC2]/Pst134EA_029197 [ORC3].
  Pst134EA_015405 [ORC1]/Pst134EA_000652 [ORC2]/Pst134EA_029197 [ORC3] binds Pst134EA_000917 [MCM5] group (Pst134EA_000917 [MCM5], Pst134EA_013724 [MCM7], Pst134EA_013727 [MCM7], Pst134EA_002719 [MCM4], Pst134EA_002736 [MCM4], Pst134EA_024349 [MCM2], Pst134EA_000822 [MCM3], Pst134EA_009261 [MCM6]).
  The complex of Pst134EA_003172 [BUB1]/Pst134EA_003296 [BUB1] + Pst134EA_004871 [BUB3] activates Pst134EA_019288 [CDC20] by phosphorylation.
  Pst134EA_004871 [BUB3] activates the complex of Pst134EA_000160 [MAD2]/Pst134EA_011966 [MAD2]/Pst134EA_031440 [MAD2] + Pst134EA_019288 [CDC20] + Pst134EA_004871 [BUB3].
  Pst134EA_029073 [CHEK2]/Pst134EA_030501 [CHEK2] inhibits Pst134EA_004751 [TUP1].
  Pst134EA_006963 [CDC28] acts indirectly on the complex of Pst134EA_000002 [PHO85]/Pst134EA_032992 [PHO85] + Pst134EA_008973 [PCL1]/Pst134EA_017347 [PCL1].
  Pst134EA_006963 [CDC28] activates Pst134EA_030266 [CDC6] by phosphorylation.
  Pst134EA_004945 [CKS1] binds Pst134EA_006963 [CDC28].
  Pst134EA_007153 [ESP1] inhibits the complex of Pst134EA_021463 [SMC3] + Pst134EA_003505 [SMC1] + Pst134EA_008955 [SCC1] + Pst134EA_013417 [STAG1_2].
  Pst134EA_030186 [BUB2] inhibits Pst134EA_024292 [TEM1].
  Pst134EA_013698 [PHO81] inhibits Pst134EA_000002 [PHO85]/Pst134EA_032992 [PHO85].
  Pst134EA_013698 [PHO81] is linked to Orthophosphate (relation type not given).
  Pst134EA_030658 [CDC45] binds Pst134EA_000917 [MCM5] group.
  The complex of Pst134EA_027912 [APC2] group + Pst134EA_005295 [CDH1] inhibits Pst134EA_002984 [CLB2]/Pst134EA_002985 [CLB2]/Pst134EA_024428 [CLB2] by ubiquitination.
  The complex of Pst134EA_030345 [DBF2] + Pst134EA_000089 [MOB1]/Pst134EA_019662 [MOB1]/Pst134EA_019685 [MOB1] activates Pst134EA_027777 [CDC14] by phosphorylation.
  Pst134EA_027777 [CDC14] activates Pst134EA_005295 [CDH1] by dephosphorylation.

## Genes
  Pst134EA_006963: hypothetical protein [K04563; EC 2.7.11.22]
  Pst134EA_027974: hypothetical protein [K06647]
  Pst134EA_030266: hypothetical protein [K02213]
  Pst134EA_015405: hypothetical protein [K02603]
  Pst134EA_000652: hypothetical protein [K02604]
  Pst134EA_029197: hypothetical protein [K02605]
  Pst134EA_024349: hypothetical protein [K02540; EC 5.6.2.3]
  Pst134EA_000822: hypothetical protein [K02541; EC 5.6.2.3]
  Pst134EA_002719: hypothetical protein [K02212; EC 5.6.2.3]
  Pst134EA_002736: hypothetical protein [K02212; EC 5.6.2.3]
  Pst134EA_000917: hypothetical protein [K02209; EC 5.6.2.3]
  Pst134EA_009261: hypothetical protein [K02542; EC 5.6.2.3]
  Pst134EA_013724: hypothetical protein [K02210; EC 5.6.2.3]
  Pst134EA_013727: hypothetical protein [K02210; EC 5.6.2.3]
  Pst134EA_030658: hypothetical protein [K06628]
  Pst134EA_004842: hypothetical protein [K04371; EC 2.7.11.24]
  Pst134EA_005117: hypothetical protein [K04371; EC 2.7.11.24]
  Pst134EA_028956: hypothetical protein [K04371; EC 2.7.11.24]
  Pst134EA_028959: hypothetical protein [K04371; EC 2.7.11.24]
  Pst134EA_032510: uncharacterized protein [K04371; EC 2.7.11.24]
  Pst134EA_027912: hypothetical protein [K03349]
  Pst134EA_028215: hypothetical protein [K03353]
  Pst134EA_032282: uncharacterized protein [K03353]
  Pst134EA_002629: hypothetical protein [K03355]
  Pst134EA_000842: hypothetical protein [K03357]
  Pst134EA_033060: hypothetical protein [K03358]
  Pst134EA_019288: hypothetical protein [K03363]
  Pst134EA_021375: hypothetical protein [K03094]
  Pst134EA_021376: hypothetical protein [K03094]
  Pst134EA_020722: hypothetical protein [K03347]
  Pst134EA_002618: hypothetical protein [K03868; EC 2.3.2.32]
  Pst134EA_009300: hypothetical protein [K03360]
  Pst134EA_017337: hypothetical protein [K03361]
  Pst134EA_032422: uncharacterized protein [K03361]
  Pst134EA_008973: hypothetical protein [K06656]
  Pst134EA_017347: hypothetical protein [K06656]
  Pst134EA_000002: hypothetical protein [K06655; EC 2.7.11.22]
  Pst134EA_032992: uncharacterized protein [K06655; EC 2.7.11.22]
  Pst134EA_013698: hypothetical protein [K06653]
  Pst134EA_015433: hypothetical protein [K06679]
  Pst134EA_000160: hypothetical protein [K02537]
  Pst134EA_011966: hypothetical protein [K02537]
  Pst134EA_031440: uncharacterized protein [K02537]
  Pst134EA_003172: hypothetical protein [K02178; EC 2.7.11.1]
  Pst134EA_003296: hypothetical protein [K02178; EC 2.7.11.1]
  Pst134EA_004871: hypothetical protein [K02180]
  Pst134EA_009914: hypothetical protein [K02307]
  Pst134EA_000319: hypothetical protein [K02216; EC 2.7.11.1]
  Pst134EA_007153: hypothetical protein [K02365; EC 3.4.22.49]
  Pst134EA_011563: hypothetical protein [K04354]
  Pst134EA_027952: hypothetical protein [K04382; EC 3.1.3.16]
  Pst134EA_006848: hypothetical protein [K03456]
  Pst134EA_030186: hypothetical protein [K02179]
  Pst134EA_024292: hypothetical protein [K06682]
  Pst134EA_030345: hypothetical protein [K06684; EC 2.7.11.-]
  Pst134EA_000089: hypothetical protein [K06685]
  Pst134EA_019662: hypothetical protein [K06685]
  Pst134EA_019685: hypothetical protein [K06685]
  Pst134EA_027777: hypothetical protein [K06639; EC 3.1.3.16, 3.1.3.48]
  Pst134EA_005295: hypothetical protein [K03364]
  Pst134EA_002984: hypothetical protein [K23469]
  Pst134EA_002985: hypothetical protein [K23469]
  Pst134EA_024428: hypothetical protein [K23469]
  Pst134EA_004945: hypothetical protein [K02219]
  Pst134EA_007046: hypothetical protein [K10259]
  Pst134EA_027951: hypothetical protein [K02516; EC 2.1.1.320]
  Pst134EA_028097: hypothetical protein [K02830; EC 3.1.11.2]
  Pst134EA_024568: hypothetical protein [K06662]
  Pst134EA_029073: hypothetical protein [K06641; EC 2.7.11.1]
  Pst134EA_030501: hypothetical protein [K06641; EC 2.7.11.1]
  Pst134EA_004751: hypothetical protein [K06666]
  Pst134EA_003505: hypothetical protein [K06636]
  Pst134EA_021463: hypothetical protein [K06669]
  Pst134EA_008955: hypothetical protein [K06670]
  Pst134EA_013417: hypothetical protein [K06671]
  Pst134EA_009324: hypothetical protein [K06674]
  Pst134EA_000021: hypothetical protein [K06675]
  Pst134EA_003242: hypothetical protein [K06676]
  Pst134EA_004749: hypothetical protein [K06677]
  Pst134EA_000850: hypothetical protein [K06678]
